A KEGG organism pathway
Organism: Exiguobacterium alkaliphilum (Prokaryotes > Bacteria > Bacilli > Exiguobacterium)
Genes are placed on KEGG's reference pathway by orthology. The organism may not use every step.

[Reactions]
* UDP-glucose <=> UDP-glucuronate. UDP-glucose + H2O + 2 NAD+ <=> UDP-glucuronate + 2 NADH + 2 H+ (R00286, EC 1.1.1.22). Catalysed by UDPglucose 6-dehydrogenase: KB235_04710, KB235_04945.
* D-Glucose 1-phosphate => UDP-glucose. UTP + D-Glucose 1-phosphate <=> Diphosphate + UDP-glucose (R00289, EC 2.7.7.9). Catalysed by UTP--glucose-1-phosphate uridylyltransferase: galU (KB235_04640), galU (KB235_06250).
* D-Ribulose 5-phosphate <=> D-Xylulose 5-phosphate (R01529, EC 5.1.3.1). Catalysed by ribulose-phosphate 3-epimerase: KB235_11060.

This pathway is Pentose and glucuronate interconversions - Exiguobacterium alkaliphilum.
KEGG pathway eap00040
Class: Metabolism > Carbohydrate metabolism
